Pathway: Glycosaminoglycan degradation - Hydractinia symbiolongicarpus
KEGG pathway hsy00531
Organism: Hydractinia symbiolongicarpus (Eukaryotes > Animals > other Eumetazoa > Cnidarians)
Genes are placed on KEGG's reference pathway by orthology. The organism may not use every step.
Class: Metabolism > Glycan biosynthesis and metabolism

Chondroitin sulfate degradation (module M00077, complete in this genome):
(1) (GalNAc)2 (GlcA)1 (S)2 => (GalNAc)2 (GlcA)1 (S)1. G12336 + H2O <=> G13043 + Sulfate (R07823, EC 3.1.6.12). Catalysed by arylsulfatase B: 130645680, 130645681, 130645682, 130645683, 130645857, 130645858, 130645860, 130645862.
(2) (GalNAc)2 (GlcA)1 (S)1 => DWA-2. G13043 + H2O <=> DWA-2 + N-Acetylgalactosamine (R07824, EC 3.2.1.35). Catalysed by hyaluronoglucosaminidase: 130641460.

Keratan sulfate degradation (module M00079, partly present):
(1) Keratan sulfate => (Gal)2 (GlcNAc)2 (S)3. Reaction R07805. No gene is listed for this step.
(2) (Gal)2 (GlcNAc)2 (S)3 => (Gal)2 (GlcNAc)2 (S)2. G01945 + H2O <=> G01977 + Sulfate (R07806, EC 3.1.6.4). Catalysed by N-acetylgalactosamine-6-sulfatase: 130614798.
(3) (Gal)2 (GlcNAc)2 (S)2 => (Gal)1 (GlcNAc)2 (S)2. G01977 + H2O <=> G13073 + D-Galactose (R07807, EC 3.2.1.23). Catalysed by beta-galactosidase: 130621687.
(4) (Gal)1 (GlcNAc)2 (S)2 => (Gal)1 (GlcNAc)2 (S)1. Reaction R07808. No gene is listed for this step.
(5) (Gal)1 (GlcNAc)2 (S)1 => (Gal)1 (GlcNAc)1 (S)1. G13074 + H2O <=> G01391 + N-Acetyl-D-glucosamine (R07809, EC 3.2.1.52). Catalysed by hexosaminidase: 130628555, 130641719, 130657138.
  Alternative to steps 4-5: (Gal)1 (GlcNAc)2 (S)2 => (Gal)1 (GlcNAc)1 (S)1. G13073 + H2O <=> G01391 + N-Acetyl-D-glucosamine 6-sulfate (R07810, EC 3.2.1.52). Catalysed by hexosaminidase: 130628555, 130641719, 130657138.

Further reactions:
  Heparan sulfate <=> (GlcA)2 (GlcN)1 (GlcNAc)1 (LIdoA)1 (S)4. Heparan sulfate + H2O <=> Heparan sulfate + G13034 (R07811, EC 3.2.1.166). Catalysed by heparanase: 130622621, 130623327.
  (GlcA)2 (GlcN)1 (GlcNAc)1 (S)2 => (GlcA)2 (GlcNAc)2 (S)2. Acetyl-CoA + G13037 <=> CoA + G13038 (R07815, EC 2.3.1.78). Catalysed by heparan-alpha-glucosaminide N-acetyltransferase: 130647398, 130647846.
  (GlcA)2 (GlcNAc)2 (S)2 => (GlcA)2 (GlcNAc)1 (S)2. G13038 + H2O <=> G13039 + N-Acetyl-D-glucosamine (R07816, EC 3.2.1.50). Catalysed by alpha-N-acetylglucosaminidase: 130630569, 130630570.
  (GlcA)2 (GlcNAc)1 (S)1 => (GlcA)1 (GlcNAc)1 (S)1. G13040 + H2O <=> G09660 + D-Glucuronate (R07818, EC 3.2.1.31). Catalysed by beta-glucuronidase: 130623768.
  (GalNAc)2 (GlcA)1 (S)2 => DWA-2. G12336 + H2O <=> DWA-2 + N-Acetylgalactosamine 4-sulfate (R07825, EC 3.2.1.35). Catalysed by hyaluronoglucosaminidase: 130641460.
  Hyaluronic acid => (GlcA)2 (GlcNAc)2. Hyaluronic acid + H2O <=> Hyaluronic acid + G00526 (R10905, EC 3.2.1.35). Catalysed by hyaluronoglucosaminidase: 130641460.
  (GlcA)2 (GlcNAc)2 => (GlcA)1 (GlcNAc)2. G00526 + H2O <=> G00711 + D-Glucuronate (R10830, EC 3.2.1.31). Catalysed by beta-glucuronidase: 130623768.

Modules complete in this genome:
  Chondroitin sulfate degradation (M00077)
